Riboflavin biosynthesis in Pelodictyon luteolum DSM 273

Class: Cofactor biosynthesis. Proteins placed by automatic annotation (unreviewed entries).

Sub-pathway: 5-amino-6-(D-ribitylamino)uracil from GTP
Step 2 of 4: diaminohydroxyphosphoribosylaminopyrimidine deaminase (EC 3.5.4.26); 5-amino-6-(5-phosphoribosylamino)uracil reductase (EC 1.1.1.193). Genes: Plut_0727 (Q3B4X9)
  2,5-diamino-6-hydroxy-4-(5-phosphoribosylamino)-pyrimidine + H2O + H(+) = 5-amino-6-(5-phospho-D-ribosylamino)uracil + NH4(+) [RHEA:21868]
  5-amino-6-(5-phospho-D-ribitylamino)uracil + NADP(+) = 5-amino-6-(5-phospho-D-ribosylamino)uracil + NADPH + H(+) [RHEA:17845]
